Glycogen degradation in Brenneria goodwinii

Class: Glycan degradation. Proteins placed by automatic annotation (unreviewed entries).

Other members. Genes: glgX (BN1221_01976, A0A0G4JUE9)
